Peptidoglycan biosynthesis in Caldicoprobacter faecalis

Class: Cell wall biogenesis. Proteins placed by automatic annotation (unreviewed entries).

Member: D-alanine--D-alanine ligase (EC 6.3.2.4). Genes: ddl (SAMN05444406_11323, A0A1I5VXZ6)
  2 D-alanine + ATP = D-alanyl-D-alanine + ADP + phosphate + H(+) [RHEA:11224]
Member: UDP-N-acetylmuramate dehydrogenase (EC 1.3.1.98). Genes: murB (SAMN05444406_11414, A0A1I5W4N0)
  UDP-N-acetyl-alpha-D-muramate + NADP(+) = UDP-N-acetyl-3-O-(1-carboxyvinyl)-alpha-D-glucosamine + NADPH + H(+) [RHEA:12248]
Member: glutamate racemase (EC 5.1.1.3). Genes: murI (SAMN05444406_11322, A0A1I5VXX4)
  L-glutamate = D-glutamate [RHEA:12813]
Member: UDP-N-acetylmuramoyl-L-alanine--D-glutamate ligase (EC 6.3.2.9). Genes: murD (SAMN05444406_12817, A0A1I5XLX5)
  UDP-N-acetyl-alpha-D-muramoyl-L-alanine + D-glutamate + ATP = UDP-N-acetyl-alpha-D-muramoyl-L-alanyl-D-glutamate + ADP + phosphate + H(+) [RHEA:16429]
Member: UDP-N-acetylglucosamine 1-carboxyvinyltransferase (EC 2.5.1.7). Genes: murA (SAMN05444406_11222, A0A1I5VPW1), murA (SAMN05444406_12819, A0A1I5XM31)
  phosphoenolpyruvate + UDP-N-acetyl-alpha-D-glucosamine = UDP-N-acetyl-3-O-(1-carboxyvinyl)-alpha-D-glucosamine + phosphate [RHEA:18681]
Member: UDP-N-acetylmuramate--L-alanine ligase (EC 6.3.2.8). Genes: murC (SAMN05444406_11023, A0A1I5V7A8)
  UDP-N-acetyl-alpha-D-muramate + L-alanine + ATP = UDP-N-acetyl-alpha-D-muramoyl-L-alanine + ADP + phosphate + H(+) [RHEA:23372]
Member: UDP-N-acetylmuramoyl-L-alanyl-D-glutamate--2,6-diaminopimelate ligase (EC 6.3.2.13). Genes: murE (SAMN05444406_12814, A0A1I5XLQ4)
  UDP-N-acetyl-alpha-D-muramoyl-L-alanyl-D-glutamate + meso-2,6-diaminopimelate + ATP = UDP-N-acetyl-alpha-D-muramoyl-L-alanyl-gamma-D-glutamyl-meso-2,6-diaminopimelate + ADP + phosphate + H(+) [RHEA:23676]
Member: peptidoglycan glycosyltransferase (EC 2.4.99.28). Genes: SAMN05444406_10115 (A0A1I5RJI0), rodA (SAMN05444406_10579, A0A1I5TVY0), SAMN05444406_1585 (A0A1I5YQT2)
  [GlcNAc-(1->4)-Mur2Ac(oyl-L-Ala-gamma-D-Glu-L-Lys-D-Ala-D-Ala)](n)-di-trans,octa-cis-undecaprenyl diphosphate + beta-D-GlcNAc-(1->4)-Mur2Ac(oyl-L-Ala-gamma-D-Glu-L-Lys-D-Ala-D-Ala)-di-trans,octa-cis-undecaprenyl diphosphate = [GlcNAc-(1->4)-Mur2Ac(oyl-L-Ala-gamma-D-Glu-L-Lys-D-Ala-D-Ala)](n+1)-di-trans,octa-cis-undecaprenyl diphosphate + di-trans,octa-cis-undecaprenyl diphosphate + H(+) [RHEA:23708]
Member: UDP-N-acetylmuramoyl-tripeptide--D-alanyl-D-alanine ligase (EC 6.3.2.10). Genes: murF (SAMN05444406_12815, A0A1I5XLW3)
  D-alanyl-D-alanine + UDP-N-acetyl-alpha-D-muramoyl-L-alanyl-gamma-D-glutamyl-meso-2,6-diaminopimelate + ATP = UDP-N-acetyl-alpha-D-muramoyl-L-alanyl-gamma-D-glutamyl-meso-2,6-diaminopimeloyl-D-alanyl-D-alanine + ADP + phosphate + H(+) [RHEA:28374]
Member: phospho-N-acetylmuramoyl-pentapeptide-transferase (EC 2.7.8.13). Genes: mraY (SAMN05444406_12816, A0A1I5XLS1)
  UDP-N-acetyl-alpha-D-muramoyl-L-alanyl-gamma-D-glutamyl-meso-2,6-diaminopimeloyl-D-alanyl-D-alanine + di-trans,octa-cis-undecaprenyl phosphate = di-trans,octa-cis-undecaprenyl diphospho-N-acetyl-alpha-D-muramoyl-L-alanyl-D-glutamyl-meso-2,6-diaminopimeloyl-D-alanyl-D-alanine + UMP [RHEA:28386]
Member: undecaprenyldiphospho-muramoylpentapeptide beta-N-acetylglucosaminyltransferase (EC 2.4.1.227). Genes: murG (SAMN05444406_12140, A0A1I5X390)
  di-trans,octa-cis-undecaprenyl diphospho-N-acetyl-alpha-D-muramoyl-L-alanyl-D-glutamyl-meso-2,6-diaminopimeloyl-D-alanyl-D-alanine + UDP-N-acetyl-alpha-D-glucosamine = di-trans,octa-cis-undecaprenyl diphospho-[N-acetyl-alpha-D-glucosaminyl-(1->4)]-N-acetyl-alpha-D-muramoyl-L-alanyl-D-glutamyl-meso-2,6-diaminopimeloyl-D-alanyl-D-alanine + UDP + H(+) [RHEA:31227]
Other members. Genes: SAMN05444406_104146 (A0A1I5TJ41), SAMN05444406_10693 (A0A1I5U991), SAMN05444406_11837 (A0A1I5WQF7), murJ (SAMN05444406_1293, A0A1I5XP67), SAMN05444406_13614 (A0A1I5Y4B0), SAMN05444406_14013 (A0A1I5Y9Y7), SAMN05444406_1582 (A0A1I5YR76)
